GDP-mannose biosynthesis

Organism: Zostera marina
Source: ZmarinaCyc enzyme list, placed on PMN pathways by enzyme name (computationally predicted pathway/genome database)

Steps:
1. α-D-glucose 6-phosphate <=> β-D-fructofuranose 6-phosphate (EC 5.3.1.9; PGLUCISOM-RXN)
   enzyme: glucose-6-phosphate isomerase, encoded by Zosma06g02560, Zosma01g07270
2. β-D-fructofuranose 6-phosphate <=> D-mannopyranose 6-phosphate (EC 5.3.1.8; MANNPISOM-RXN)
   enzyme: mannose-6-phosphate isomerase, encoded by Zosma04g05790, Zosma05g32370
3. D-mannopyranose 6-phosphate => α-D-mannose 1-phosphate (EC 5.4.2.8; PHOSMANMUT-RXN)
   enzyme: phosphomannomutase, encoded by Zosma01g13330, Zosma01g35290
4. H+ + α-D-mannose 1-phosphate + GTP => GDP-α-D-mannose + diphosphate (EC 2.7.7.13; 2.7.7.13-RXN)
   enzyme: mannose-1-phosphate guanylyltransferase, encoded by Zosma03g14110, Zosma05g10600, Zosma05g14320, Zosma03g21530, Zosma02g20670

Genes (11): Zosma06g02560, Zosma01g07270, Zosma04g05790, Zosma05g32370, Zosma01g13330, Zosma01g35290, Zosma03g14110, Zosma05g10600, Zosma05g14320, Zosma03g21530, Zosma02g20670

Identifier: PWY-5659
Pathway class: GDP-sugar Biosynthesis
Linked pathways: GDP-α-D-mannose -> GDP-L-fucose biosynthesis I (from GDP-D-mannose)
Evidence in the reference record: experimental

Summary (from the reference record of this pathway):
General Information: Most of the carbon fixed by higher plants is used in the the synthesis of the cell wall. In addition, smaller amounts are also incorporated into a variety of glycosylated molecules, such as glycoproteins, proteoglycans and glycolipids. The enzymes involved in the synthesis of these molecules are known as glycosyltransferases, which utilize nucleoside 5'-diphospho-sugars (also known as or NTP-sugars, sugar nucleotides or nucleotide sugars) as donor substrates. Two of the major points of synthesis of NTP-sugars are the synthesis of UDP-D-glucose and GDP-α-D-mannose, from which most other NTP-sugars are derived. GDP-α-D-mannose is synthesized from α-D-mannose 1-phosphate and GTP by a GDP-mannose pyrophosphorylase. GDP-mannose is a precursor for a number of other GDP-sugars including GDP-L-fucose and GDP-β-L-galactose, the latter being involved in ascorbic acid (vitamin C) biosynthesis (see L-ascorbate biosynthesis I (L-galactose pathway)). Furthermore, GDP-mannose is important for the addition of mannose residues to cell wall molecules [PMID 11226227], as well as a precursor of GDP-fucose (see GDP-L-fucose biosynthesis I (from GDP-D-mannose)), which is used to add fucose residues [PMID 10373113, 11226227].
